Reactions with no subsystem in Caldicellulosiruptor owensensis (strain ATCC 700167 / DSM 13100 / OL) (part 2 of 3)
Subsystem of Path2Models BMID000000141715, a genome-scale metabolic model of Caldicellulosiruptor owensensis (strain ATCC 700167 / DSM 13100 / OL). It holds 482 reactions and 266 genes.

reaction | equation | compartment | EC | gene rule | PMID
MNXR61806_i | H2O + peptidoglycan <=> N-acetylmuramate + a peptide | intracellular | 3.4.24.32, 3.5.1.28 | MetaCyc_GHVV_861_MONOMER or MetaCyc_GHVV_900_MONOMER | -
MNXR61786_i | H2O + a peptide with a leader sequence <=> a leader sequence + a peptide | intracellular | 3.4.21.89 | MetaCyc_GHVV_296_MONOMER or MetaCyc_GHVV_1413_MONOMER | -
MNXR61811_i | a mitochondrial preprotein including a mitochondrial targeting sequence <=> a processed mitochondrial protein + a peptide | intracellular | 3.4.24.64 | MetaCyc_GHVV_1215_MONOMER | -
MNXR61801_i | a cleaved type IV prepillin + a peptide <=> a type IV prepillin | intracellular | 3.4.23.43 | MetaCyc_GHVV_1635_MONOMER | -
MNXR61809_i | H2O + a O-sialoglycoprotein <=> a peptide | intracellular | 3.4.24.57 | MetaCyc_GHVV_1614_MONOMER | -
MNXR55232_i | 2-Amino-4-hydroxy-6-hydroxymethyl-7,8-dihydropteridine diphosphate + 4-(β-D-ribofuranosyl)aminobenzene-5'-phosphate <=> 2 H(+) + diphosphate(3-) + 7,8-H2pterin-6-yl-methyl-4-(β-D-ribofuranosyl)aminobenzene 5'-phosphate | intracellular | - | MetaCyc_GHVV_605_MONOMER | -
MNXR63196_i | 2 H(+) + diphosphate(3-) + AMP + a [tRNAIle2]-2-lysidine34 <=> a [tRNAIle2]-cytidine34 + ATP + L-lysinium(1+) | intracellular | 6.3.4.19 | MetaCyc_GHVV_524_MONOMER | -
MNXR63932_i | H(+) + a 1,2-diacylglycerol-3-phosphate + CTP(3-) <=> diphosphate(3-) + a CDP-2,3,4-saturated-diacylglycerol | intracellular | 2.7.7.41 | MetaCyc_GHVV_1593_MONOMER | -
MNXR63945_i | H(+) + diphosphate(3-) + GTP <=> H(+) + guanosine 3'-diphosphate 5'-triphosphate + H2O | intracellular | 3.1.7.2 | MetaCyc_GHVV_1712_MONOMER | -
MNXR59141_i: Deoxynucleoside triphosphate:DNA deoxynucleotidyltransferase | 2'-deoxyribonucleoside triphosphate + DNA <=> diphosphate(3-) + DNA | intracellular | 2.7.7.31, 2.7.7.49, 2.7.7.7 | MetaCyc_GHVV_377_MONOMER or MetaCyc_GHVV_1238_MONOMER or MetaCyc_GHVV_1673_MONOMER or MetaCyc_GHVV_1837_MONOMER or MetaCyc_GHVV_2_MONOMER or MetaCyc_GHVV_1071_MONOMER or MetaCyc_GHVV_1588_MONOMER or MetaCyc_GHVV_2063_MONOMER | -
MNXR61938_i | DNA + NAD(+) + (deoxynucleotides)(m) <=> AMP + beta-nicotinamide D-ribonucleotide + (deoxynucleotides)(m) | intracellular | 6.5.1.2 | MetaCyc_GHVV_1390_MONOMER | -
MNXR36856_i | ATP + DNA <=> ADP + a double stranded DNA with 5'-terminal phosphate + phosphate | intracellular | 3.1.21.3 | MetaCyc_GHVV_2092_MONOMER | -
MNXR61655_i | H2O + a RNA-DNA hybrid <=> DNA + a nucleoside monophosphate | intracellular | 3.1.26.4 | MetaCyc_GHVV_773_MONOMER or MetaCyc_GHVV_1150_MONOMER | -
MNXR38001_i | a tRNA precursor with a 5' extension and a short 3' extension <=> a tRNA precursor with a 5' extension + a nucleoside monophosphate | intracellular | 3.1.13.5 | - | -
MNXR24308_i | a tRNA precursor with a 5' extension <=> a single-stranded RNA + an uncharged tRNA | intracellular | 3.1.26.5 | - | -
MNXR19665_i | a tRNA precursor with a 5' extension and a short 3' extension <=> a single-stranded RNA + a tRNA precursor with a short 3' extension | intracellular | 3.1.26.5 | MetaCyc_GHVV_2319_MONOMER | -
MNXR19663_i | RNase III mRNA processing substrate <=> RNase III processing product mRNA + 2 a single-stranded RNA | intracellular | 3.1.26.3 | MetaCyc_GHVV_1778_MONOMER or MetaCyc_GHVV_990_MONOMER | -
MNXR38002_i | a tRNA precursor with a short 3' extension <=> an uncharged tRNA + a nucleoside monophosphate | intracellular | 3.1.13.5 | - | -
MNXR38000_i | ribonucleoside diphosphate + an uncharged tRNA <=> a tRNA precursor with a short 3' extension + phosphate | intracellular | 2.7.7.56 | MetaCyc_GHVV_698_MONOMER | -
MNXR37944_i | a tRNA precursor with a 5' extension and a long 3' trailer <=> a tRNA precursor with a 5' extension + a nucleoside monophosphate | intracellular | 3.1.13.1 | MetaCyc_GHVV_1838_MONOMER | -
MNXR37999_i | ribonucleoside diphosphate + a tRNA precursor with a 5' extension <=> a tRNA precursor with a 5' extension and a short 3' extension + phosphate | intracellular | 2.7.7.56 | MetaCyc_GHVV_698_MONOMER | -
MNXR24313_i | a polycistronic tRNA precursor <=> a tRNA precursor with a 5' extension and a short 3' extension + a polycistronic tRNA precursor | intracellular | 3.1.26.12 | - | -
MNXR37998_i | a tRNA precursor with a 5' extension and a long 3' trailer <=> a tRNA precursor with a 5' extension and a short 3' extension + a nucleoside monophosphate | intracellular | 3.1.13.1 | MetaCyc_GHVV_892_MONOMER | -
MNXR61637_i | H2O + single-stranded DNA <=> a single-stranded oligodeoxyribonucleotide + a nucleoside monophosphate | intracellular | 3.1.11.6 | MetaCyc_GHVV_802_MONOMER or MetaCyc_GHVV_801_MONOMER | -
RXN0-7023 | RNase R degradation substrate RNA: + H2O <=> a nucleoside monophosphate + a diribonucleotide: | intracellular | - | MetaCyc_GHVV_1838_MONOMER | -
MNXR24306_i | a polycistronic tRNA precursor <=> a polycistronic tRNA precursor + a tRNA precursor with a 5' extension and a long 3' trailer | intracellular | 3.1.26.12 | - | -
MNXR14612_i | diphosphate(3-) + RNA <=> RNA + ribonucleoside triphosphate | intracellular | 2.7.7.48, 2.7.7.6 | MetaCyc_GHVV_664_MONOMER or MetaCyc_GHVV_665_MONOMER or MetaCyc_GHVV_1496_MONOMER | -
MNXR17217_i | RNA + ribonucleoside diphosphate <=> RNA + phosphate | intracellular | 2.7.7.56, 2.7.7.8 | MetaCyc_GHVV_698_MONOMER or MetaCyc_GHVV_892_MONOMER | -
MNXR7456_i: 2'-Deoxyribonucleoside triphosphate:oxydized-thioredoxin 2'-oxidoreductase | thioredoxin + ribonucleoside triphosphate <=> thioredoxin disulfide + H2O + 2'-deoxyribonucleoside triphosphate | intracellular | 1.17.4.2 | MetaCyc_GHVV_411_MONOMER | -
MNXR15807_i: O3-acetyl-L-serine:thiosulfate 2-amino-2-carboxyethyltransferase (reducing, L-cysteine-forming) | H(+) + thioredoxin + trioxidosulfanidosulfate(1-) + O-acetyl-L-serine zwitterion <=> thioredoxin disulfide + acetate + L-cysteine zwitterion + HSO(3)(-) | intracellular | 2.5.1.47, 2.5.1.49, 4.2.99.8 | Calow_1359 or Calow_0939 | -
MNXR15376_i: O3-Acetyl-L-serine acetate-lyase (adding hydrogen sulfide) | 2 H(+) + acetate + L-selenocysteine zwitterion <=> H(+) + O-acetyl-L-serine zwitterion + hydrogen selenide | intracellular | 2.5.1.47 | MetaCyc_GHVV_1387_MONOMER or MetaCyc_GHVV_957_MONOMER | -
MNXR24160_i | L-cysteine zwitterion + an L-cysteine desulfurase <=> L-alanine zwitterion + an [L-cysteine desulfurase]-S-sulfanyl-L-cysteine | intracellular | 2.8.1.7 | MetaCyc_GHVV_1491_MONOMER | -
MNXR22265_i | AMP + an L-cysteine desulfurase + a thiocarboxy-adenylated-[ThiS-Protein] <=> an [L-cysteine desulfurase]-S-sulfanyl-L-cysteine + a carboxy-adenylated-[ThiS sulfur-carrier protein] | intracellular | - | - | -
MNXR23192_i | H(+) + HSO(3)(-) <=> HSO(3)(-) | intracellular | - | - | -
MNXR63926_i | thioredoxin + alkyl hydroperoxide <=> thioredoxin disulfide + H2O + a primary alcohol | intracellular | 1.11.1.15 | MetaCyc_GHVV_13_MONOMER | -
MNXR59173_i: Carboxylic-ester hydrolase | H(+) + fatty acid anion + a primary alcohol <=> carboxylic ester + H2O | intracellular | 3.1.1.1 | MetaCyc_GHVV_1802_MONOMER | -
MNXR56440_i: phosphate-monoester phosphohydrolase | a primary alcohol + phosphate <=> phosphate monoester (0) + H2O | intracellular | 3.1.3.1, 3.1.3.2 | MetaCyc_GHVV_2311_MONOMER or MetaCyc_GHVV_1095_MONOMER | -
MNXR61688_i | H2O + alpha-D-glucosiduronic acid <=> H(+) + a primary alcohol + D-glucuronate | intracellular | 3.2.1.139 | MetaCyc_GHVV_717_MONOMER | -
MNXR56524_i: alpha-L-fucoside fucohydrolase | H2O + alpha-L-fucoside <=> L-fucose + a primary alcohol | intracellular | 3.2.1.51 | MetaCyc_GHVV_1797_MONOMER or MetaCyc_GHVV_1808_MONOMER | -
MNXR61891_i | acceptor beta-D-glucuronoside + H2O <=> a primary alcohol + D-glucuronate | intracellular | 3.2.1.31 | - | -
MNXR61450_i | [protein]-disulfide + H2O + a primary alcohol <=> alkyl hydroperoxide + 2 peptidyl-cysteine | intracellular | 1.11.1.15 | MetaCyc_GHVV_13_MONOMER | -
MNXR61965_i | keto-D-fructuronate <=> D-glucuronate | intracellular | 5.3.1.12 | MetaCyc_GHVV_1199_MONOMER | -
MNXR62071_i | ATP + messenger RNA <=> diphosphate(3-) + messenger RNA | intracellular | 2.7.7.19 | MetaCyc_GHVV_1487_MONOMER | -
MNXR8828_i: GTP:GTP guanylyltransferase | 2 diphosphate(3-) + c-di-GMP(2-) <=> 2 GTP | intracellular | 2.7.7.65 | MetaCyc_GHVV_8_MONOMER or MetaCyc_GHVV_287_MONOMER or MetaCyc_GHVV_392_MONOMER or MetaCyc_GHVV_457_MONOMER or MetaCyc_GHVV_1309_MONOMER or MetaCyc_GHVV_1967_MONOMER or MetaCyc_GHVV_2235_MONOMER or MetaCyc_GHVV_2293_MONOMER | -
MNXR4373_i: diphosphate phosphohydrolase | H(+) + 2 phosphate <=> diphosphate(3-) + H2O | intracellular | 3.6.1.1 | MetaCyc_GHVV_617_MONOMER | -
MNXR63935_i | Dimethylallyl diphosphate + polynucleotide <=> diphosphate(3-) + a tRNA containing N6-dimethylallyladenosine | intracellular | 2.5.1.75 | MetaCyc_GHVV_1296_MONOMER | -
MNXR62640_i | 2 H(+) + 2-Methyl-4-amino-5-hydroxymethylpyrimidine diphosphate + 2-(2-carboxy-4-methylthiazol-5-yl)ethyl phosphate <=> diphosphate(3-) + CO(2) + thiamine(1+) monophosphate(2-) | intracellular | 2.5.1.3 | MetaCyc_GHVV_243_MONOMER | -
MNXR63788_i | H(+) + a palmitoyl-[acp] + malonyl-CoA <=> a 3-oxo-stearoyl-[acp] + CoA + CO(2) | intracellular | 2.3.1.41 | MetaCyc_GHVV_989_MONOMER | -
RXN3O-1803 | a palmitoyl-[acp] + a malonyl-[acp] <=> a 3-oxo-stearoyl-[acp] + CO(2) + holo-[acyl-carrier protein] | intracellular | - | - | -
MNXR64018_i | a cis-delta19-C38:1-[acp] + a malonyl-[acp] <=> a cis-delta21-3-oxo-C40:1-[acp] + CO(2) + holo-[acyl-carrier protein] | intracellular | 2.3.1.41 | - | -
MNXR37883_i | CO(2) + a 3-oxo-dodecanoyl-[acp] + holo-[acyl-carrier protein] <=> a decanoyl-[acp] + a malonyl-[acp] | intracellular | 2.3.1.41 | - | -
MNXR63795_i | H(+) + a decanoyl-[acp] + malonyl-CoA <=> CoA + CO(2) + a 3-oxo-dodecanoyl-[acp] | intracellular | 2.3.1.41 | MetaCyc_GHVV_989_MONOMER | -
MNXR24531_i | CoA + CO(2) + a 3-oxo-behenoyl-[acp] <=> icosanoyl-CoA(4-) + a malonyl-[acp] | intracellular | 2.3.1.41 | MetaCyc_GHVV_989_MONOMER | -
MNXR37884_i | CO(2) + a 3-oxo-myristoyl-[acp] + holo-[acyl-carrier protein] <=> a dodecanoyl-[acp] + a malonyl-[acp] | intracellular | 2.3.1.41 | - | -
MNXR47463_i | CO(2) + an acetoacetyl-[acp] + holo-[acyl-carrier protein] <=> acetyl-[acyl-carrier protein] + a malonyl-[acp] | intracellular | 2.3.1.41 | - | -
MNXR37931_i | a cis-Δ3-decenoyl-[acp] + a malonyl-[acp] <=> a 3-oxo-cis-Δ5-dodecenoyl-[acp] + CO(2) + holo-[acyl-carrier protein] | intracellular | - | MetaCyc_GHVV_989_MONOMER | -
MNXR62757_i | holo-[acyl-carrier protein] + a [glycine-cleavage complex H protein] N6-octanoyl-L-lysine <=> an octanoyl-[acp] + glycine cleavage system lipoyl carrier | intracellular | 2.3.1.181 | MetaCyc_GHVV_569_MONOMER | -
MNXR62017_i | H(+) + holo-[acyl-carrier protein] + malonyl-CoA <=> CoA + a malonyl-[acp] | intracellular | 2.3.1.39 | MetaCyc_GHVV_986_MONOMER | -
MNXR36778_i | a 3-oxo-cis-vaccenoyl-[acp] + CO(2) + holo-[acyl-carrier protein] <=> a palmitoleoyl-[acp] + a malonyl-[acp] | intracellular | 2.3.1.179 | - | -
MNXR37790_i | a 3-oxo-petroslinoyl-[acp] + CO(2) + holo-[acyl-carrier protein] <=> a Δ4-hexadecenoyl-[acp] + a malonyl-[acp] | intracellular | - | - | -
MNXR19386_i | CoA + CO(2) + an acetoacetyl-[acp] <=> acetyl-CoA(4-) + a malonyl-[acp] | intracellular | 2.3.1.180 | MetaCyc_GHVV_985_MONOMER | -
MNXR61851_i | CoA + acetoacetyl-CoA <=> 2 acetyl-CoA(4-) | intracellular | 2.3.1.9 | - | -
MNXR63875_i | a biotinylated [BCCP dimer] + malonyl-CoA <=> a carboxylated-biotinylated [BCCP dimer] + acetyl-CoA(4-) | intracellular | 6.4.1.2 | - | -
MNXR20175_i | H(+) + a carboxylated-biotinylated [BCCP dimer] + ADP + phosphate <=> ATP + bicarbonate + a biotinylated [BCCP dimer] | intracellular | 6.3.4.14 | - | -
MNXR6776_i | oxaloacetate + phosphate <=> bicarbonate + phosphoenolpyruvate | intracellular | 4.1.1.31 | - | -
MNXR1067_i: R07641 | 2 H(+) + carbamoyl phosphate(2-) + 2 ADP + phosphate <=> NH4(+) + 2 ATP + bicarbonate | intracellular | 6.3.4.16, 6.3.5.5 | MetaCyc_GHVV_1184_MONOMER or MetaCyc_GHVV_1345_MONOMER or MetaCyc_GHVV_1346_MONOMER | -
MNXR61852_i | H(+) + ADP + phosphate + malonyl-CoA <=> acetyl-CoA(4-) + ATP + bicarbonate | intracellular | 6.4.1.2 | MetaCyc_GHVV_1125_MONOMER | -
MNXR19372_i | CoA + a ribosomal protein-N-acetyl-L-alanine <=> acetyl-CoA(4-) + a ribosomal protein-L-alanine | intracellular | 2.3.1.128 | MetaCyc_GHVV_285_MONOMER | -
MNXR35946_i: Monocarboxylic acid amide amidohydrolase | H2O + monocarboxylic acid amide <=> H(+) + NH4(+) + fatty acid anion | intracellular | 3.5.1.4 | MetaCyc_GHVV_620_MONOMER | -
MNXR57133_i: aldehyde:ferredoxin oxidoreductase | 3 H(+) + 2 reduced ferredoxin + fatty acid anion <=> 2 oxidized ferredoxin + H2O + aldehyde | intracellular | 1.2.7.5 | MetaCyc_GHVV_682_MONOMER | -
MNXR8401_i: 3-(indol-3-yl)pyruvate:ferredoxin oxidoreductase (decarboxylating,CoA-indole-acetylating) | CO(2) + reduced ferredoxin + indol-3-ylacetyl-CoA(4-) <=> CoA + oxidized ferredoxin + 3-(indol-3-yl)pyruvate | intracellular | 1.2.7.8 | MetaCyc_GHVV_809_MONOMER or MetaCyc_GHVV_1304_MONOMER or MetaCyc_GHVV_1303_MONOMER | -
MNXR56779_i: hydrogen:ferredoxin oxidoreductase | 2 H(+) + reduced ferredoxin <=> oxidized ferredoxin + H2 | intracellular | 1.12.7.2, 1.12.99.- | MetaCyc_GHVV_1108_MONOMER | -
MNXR55423_i: R09094 | H(+) + formate <=> CO(2) + H2 | intracellular | - | MetaCyc_GHVV_919_MONOMER | -
MNXR63796_i | H(+) + a dodecanoyl-[acp] + malonyl-CoA <=> CoA + CO(2) + a 3-oxo-myristoyl-[acp] | intracellular | 2.3.1.41 | MetaCyc_GHVV_989_MONOMER | -
MNXR20389_i | glycine + a [glycine-cleavage complex H protein] N6-lipoyl-L-lysine <=> a [glycine-cleavage complex H protein] N6-aminomethyldihydrolipoyl-L-lysine + CO(2) | intracellular | 1.4.4.2 | - | -
MNXR24112_i | H(+) + pyruvate + a [pyruvate dehydrogenase E2 protein] N6-lipoyl-L-lysine <=> CO(2) + a [pyruvate dehydrogenase E2 protein] N6-S-acetyldihydrolipoyl-L-lysine | intracellular | 1.2.4.1 | - | -
MNXR62612_i | Thiamine diphosphate + a [pyruvate dehydrogenase E2 protein] N6-S-acetyldihydrolipoyl-L-lysine <=> a [pyruvate dehydrogenase E2 protein] N6-lipoyl-L-lysine + 2-Hydroxyethyl-ThPP | intracellular | - | - | -
MNXR56370_i: 2-Acetolactate pyruvate-lyase (carboxylating) | pyruvate + 2-Hydroxyethyl-ThPP <=> H(+) + 2-acetyllactate + Thiamine diphosphate | intracellular | 2.2.1.6 | Calow_0356 or Calow_0357 or Calow_0543 | -
MNXR63289_i | H(+) + 2-acetyllactate + an oxidized electron acceptor <=> CO(2) + butane-2,3-dione + AH2 | intracellular | - | - | -
MNXR56677_i: succinate:acceptor oxidoreductase | AH2 + fumarate(2-) <=> succinate(2-) + an oxidized electron acceptor | intracellular | 1.3.99.1 | Calow_1774 or MetaCyc_GHVV_1817_MONOMER | -
MNXR62000_i | pyruvate + AH2 <=> (S)-lactate + an oxidized electron acceptor | intracellular | - | MetaCyc_GHVV_1671_MONOMER | -
MNXR62255_i | 2 H(+) + ascorbate + an oxidized electron acceptor <=> AH2 + Ascorbate radical | intracellular | - | - | -
MNXR56309_i: NADH:acceptor oxidoreductase | H(+) + NADH(2-) + an oxidized electron acceptor <=> AH2 + NAD(+) | intracellular | 1.6.99.3, 1.6.99.5 | MetaCyc_GHVV_1107_MONOMER | -
MNXR61473_i | H(+) + NADH(2-) + a [lipoyl-carrier protein] N6-lipoyl-L-lysine <=> a [lipoyl-carrier protein] N6-dihydrolipoyl-L-lysine + NAD(+) | intracellular | 1.8.1.4 | MetaCyc_GHVV_572_MONOMER | -
MNXR22918_i | H(+) + NADH(2-) + an [apo BCAA dehydrogenase E2 protein] N6-lipoyl-L-lysine <=> an [apo BCAA dehydrogenase E2 protein] N6-dihydrolipoyl-L-lysine + NAD(+) | intracellular | 1.8.1.4 | - | -
MNXR55548_i: Dihydrolipoamide:NAD+ oxidoreductase | H(+) + NADH(2-) + lipoamide <=> (R)-dihydrolipoamide + NAD(+) | intracellular | 1.8.1.4 | MetaCyc_GHVV_572_MONOMER | -
MNXR1516_i: R04049 | H(+) + NADH(2-) + 3-dehydro-2-deoxy-D-gluconate <=> 2-deoxy-D-gluconate + NAD(+) | intracellular | 1.1.1.125 | MetaCyc_GHVV_2164_MONOMER | -
MNXR37188_i | H(+) + NADH(2-) + keto-D-fructuronate <=> D-mannonate + NAD(+) | intracellular | 1.1.1.57 | MetaCyc_GHVV_718_MONOMER | -
MNXR23934_i | H(+) + NADH(2-) + a trans-octadec-2-enoyl-[acp] <=> a stearoyl-[acp] + NAD(+) | intracellular | 1.3.1.9 | - | -
MNXR63775_i | H2O + a stearoyl-[acp] <=> H(+) + stearate + holo-[acyl-carrier protein] | intracellular | 3.1.2.14 | - | -
MNXR62045_i | 5 H(+) + NADH(2-) + L-glutamine residue <=> 4 H(+) + an ubiquinol + NAD(+) | intracellular | 1.6.5.3 | MetaCyc_GHVV_920_MONOMER or MetaCyc_GHVV_921_MONOMER or MetaCyc_GHVV_1104_MONOMER | -
MNXR63948_i | (S)-dihydroorotate + L-glutamine residue <=> an ubiquinol + orotate | intracellular | 1.3.5.2, 1.3.99.11 | MetaCyc_GHVV_1186_MONOMER or MetaCyc_GHVV_1818_MONOMER | -
MNXR63940_i | nitrite + H2O + L-glutamine residue <=> an ubiquinol + nitrate | intracellular | 1.7.99.4 | MetaCyc_GHVV_1024_MONOMER | -
MNXR4977_i | H(+) + NADH(2-) + D-tagaturonate <=> D-altronate + NAD(+) | intracellular | 1.1.1.58 | MetaCyc_GHVV_718_MONOMER | -
MNXR57496_i | H(+) + ascorbate + L-dehydroascorbate <=> 2 Ascorbate radical | intracellular | 1.11.1.11 | - | -
MNXR56782_i | 2 H2O + 2 Ascorbate radical <=> 2 H(+) + 2 ascorbate + hydrogen peroxide | intracellular | 1.11.1.11 | - | -
MNXR22154_i | H(+) + 2 ascorbate + hydrogen peroxide <=> ascorbate + 2 H2O + L-dehydroascorbate | intracellular | 1.11.1.11 | - | -
MNXR22392_i | H(+) + H2O + L-dehydroascorbate <=> dehydroascorbate (bicyclic form) | intracellular | - | - | -
MNXR22391_i | H(+) + 2,3-diketogulonate <=> dehydroascorbate (bicyclic form) | intracellular | - | - | -
MNXR22393_i | 3 H(+) + L-threonate + oxalate(2-) <=> hydrogen peroxide + dehydroascorbate (bicyclic form) | intracellular | - | - | -
MNXR22397_i | 3 H(+) + cyclic-2,3-O-oxalyl-L-threonate <=> dehydroascorbate (bicyclic form) | intracellular | - | - | -
MNXR61999_i | (S)-lactate + 2 ferricytochrome c <=> 2 a reduced c-type cytochrome + pyruvate | intracellular | 1.1.2.3 | MetaCyc_GHVV_1671_MONOMER | -
RXN-13990 | L-4-hydroxy-2-keto-glutarate: C5H4O6 <=> glyoxylate + pyruvate | intracellular | - | - | -
MNXR62931_i | H(+) + 2-iminoacetate + H2O <=> NH4(+) + glyoxylate | intracellular | 1.4.3.19 | - | -
MNXR24226_i | H(+) + NH4(+) <=> NH4(+) | intracellular | - | - | -
MNXR61902_i | H2O + a [protein]-L-glutamine <=> NH4(+) + peptidyl-glutamate | intracellular | 3.5.1.44 | MetaCyc_GHVV_449_MONOMER or MetaCyc_GHVV_663_MONOMER | -
MNXR21402_i | N-acetylmuramoyl-L-alanyl-D-isoglutaminyl-N-(β-D-asparatyl)-L-lysyl-D-alanine-diphosphoundecaprenyl-N-acetylglucosamine + NH4(+) <=> N-acetylmuramoyl-L-alanyl-D-isoglutaminyl-N-(β-D-asparaginyl)-L-lysyl-D-alanine-diphosphoundecaprenyl-N-acetylglucosamine + H2O | intracellular | - | - | -
MNXR62355_i | H(+) + a peptidoglycan dimer (tetrapeptide) + Undecaprenyl diphosphate <=> 2 N-acetylmuramoyl-L-alanyl-D-isoglutaminyl-N-(β-D-asparaginyl)-L-lysyl-D-alanine-diphosphoundecaprenyl-N-acetylglucosamine | intracellular | 2.4.1.129 | MetaCyc_GHVV_631_MONOMER | -
MNXR21404_i | H(+) + N-acetylmuramoyl-L-alanyl-D-glutamyl-L-lysyl-D-alanine-diphosphoundecaprenyl-N-acetylglucosamine + NH4(+) <=> H(+) + N-acetylmuramoyl-L-alanyl-D-isoglutaminyl-L-lysyl-D-alanyl-diphosphoundecaprenyl-N-acetylglucosamine + H2O | intracellular | - | - | -
MNXR21403_i | H(+) + N-acetylmuramoyl-L-alanyl-D-isoglutaminyl-N-(β-D-asparatyl)-L-lysyl-D-alanine-diphosphoundecaprenyl-N-acetylglucosamine + ADP + phosphate <=> N-acetylmuramoyl-L-alanyl-D-isoglutaminyl-L-lysyl-D-alanyl-diphosphoundecaprenyl-N-acetylglucosamine + ATP + D-aspartate(1-) | intracellular | 6.3.1.12 | - | -
MNXR61613_i | pyruvate + 3'-phospho-L-histidine <=> a [protein]-L-histidine + phosphoenolpyruvate | intracellular | 2.7.3.9 | MetaCyc_GHVV_88_MONOMER | -
MNXR19579_i | H(+) + a protein N-phospho-L-histidine + ADP <=> ATP + a [protein]-L-histidine | intracellular | 2.7.13.3 | MetaCyc_GHVV_1105_MONOMER or MetaCyc_GHVV_2213_MONOMER | -
MNXR62608_i | CO(2) + phosphoenolpyruvate + IDP <=> ITP(3-) + oxaloacetate | intracellular | 4.1.1.32 | MetaCyc_GHVV_250_MONOMER | -
MNXR55084_i | H(+) + succinate(2-) + Iminoaspartate <=> L-aspartate(1-) + fumarate(2-) | intracellular | 1.4.3.-, 1.4.3.16 | MetaCyc_GHVV_1022_MONOMER | -
MNXR36924_i | an L-amino acid + L-aspartate(1-) <=> a dipetide with aspartate at N-terminal + H2O | intracellular | 3.4.13.21 | MetaCyc_GHVV_271_MONOMER | -
MNXR20784_i | H(+) + canavaninosuccinate + diphosphate(3-) + AMP <=> O-ureidohomoserine + ATP + L-aspartate(1-) | intracellular | 6.3.4.5 | MetaCyc_GHVV_1058_MONOMER | -
MNXR22505_i | L-canavanine + fumarate(2-) <=> canavaninosuccinate | intracellular | 4.3.2.1 | MetaCyc_GHVV_1057_MONOMER | -
MNXR52112_i | succinate(2-) + a menaquinone <=> a menaquinol + fumarate(2-) | intracellular | 1.3.5.4 | MetaCyc_GHVV_1817_MONOMER | -
MNXR63934_i | protoporphyrinogen(2-) + 3 a menaquinone <=> 3 a menaquinol + Protoporphyrin | intracellular | 1.3.5.3 | - | -
MNXR62231_i | 2-Hydroxymuconate semialdehyde + CO(2) <=> H(+) + H(+) + 2-hydroxy-5-carboxymuconate-6-semialdehyde | intracellular | - | - | -
MNXR21085_i | H(+) + 2-hydroxy-5-carboxymuconate-6-semialdehyde <=> 3,4-dihydroxybenzoate + dioxygen | intracellular | - | - | -
MNXR22261_i | H(+) + 2-iminoacetate + hydrogen peroxide <=> glycine + dioxygen | intracellular | 1.4.3.19 | MetaCyc_GHVV_753_MONOMER | -
MNXR22215_i | 2 Fe(2+) + 2 dioxygen <=> 2 Fe(3+) + 2 superoxide | intracellular | - | - | -
MNXR62621_i | H(+) + Fe(2+) + hydrogen peroxide <=> Fe(3+) + H2O + hydroxyl | intracellular | - | - | -
MNXR62372_i | H(+) + 8-oxo-dGTP <=> dGTP(3-) + hydroxyl | intracellular | - | - | -
MNXR62371_i | H(+) + 8-oxo-GTP <=> GTP + hydroxyl | intracellular | - | - | -
MNXR24366_i | H2O + dGTP(3-) + an oxidized flavodoxin <=> a reduced flavodoxin + GTP | intracellular | - | - | -
MNXR24365_i | H2O + dATP + an oxidized flavodoxin <=> ATP + a reduced flavodoxin | intracellular | - | - | -
MNXR24364_i | H2O + an oxidized flavodoxin + dUTP(3-) <=> UTP (3-) + a reduced flavodoxin | intracellular | - | - | -
MNXR24363_i | H2O + dCTP(3-) + an oxidized flavodoxin <=> a reduced flavodoxin + CTP(3-) | intracellular | - | - | -
MNXR19249_i: rubredoxin:superoxide oxidoreductase | 2 H(+) + superoxide + a reduced rubredoxin <=> hydrogen peroxide + an oxidized rubredoxin | intracellular | 1.15.1.2 | MetaCyc_GHVV_1290_MONOMER | -
MNXR63219_i | H(+) + a 2(R)-hydroperoxy fatty acid <=> CO(2) + H2O + fatty aldehyde | intracellular | - | - | -
MNXR731_i: R03758 | 2 H(+) + L-2-amino-3-oxobutanoate <=> ammonioacetone + CO(2) | intracellular | 1.1.1.103 | - | -
MNXR57101_i | H(+) + AMP + Thiamine diphosphate <=> ATP + thiamine(1+) | intracellular | 2.7.6.2 | MetaCyc_GHVV_1587_MONOMER | -
MNXR5047_i | H2O + thiamine(1+) monophosphate(2-) <=> thiamine(1+) + phosphate | intracellular | 3.1.3.2 | MetaCyc_GHVV_1095_MONOMER | -
MNXR22800_i | 2 a biotinylated [BCCP monomer] <=> a biotinylated [BCCP dimer] | intracellular | - | - | -
MNXR20176_i | a biotinylated [BCCP monomer] + diphosphate(3-) + AMP <=> a [biotin-carboxyl-carrier protein monomer] + ATP + biotin | intracellular | 6.3.4.15 | MetaCyc_GHVV_147_MONOMER | -
MNXR24304_i | diphosphate(3-) + AMP + MONOMER0-4166 + phosphate <=> carbamoyl phosphate(2-) + EG10487-MONOMER + ATP | intracellular | 2.1.3.- | MetaCyc_GHVV_926_MONOMER | -
MNXR444_i | H2O + cis-aconitate(3-) <=> D-threo-isocitrate(3-) | intracellular | 4.2.1.3 | MetaCyc_GHVV_385_MONOMER | -
RXN-14047 | citrate <=> D-threo-isocitrate(3-) | intracellular | - | MetaCyc_GHVV_385_MONOMER | -
MNXR30608_i: citrate hydroxymutase | isocitrate(3-) <=> citrate | intracellular | 4.2.1.3 | Calow_0379 | -
MNXR6217_i: 3-isopropylmalate dehydratase | (2S)-2-isopropylmalate(2-) <=> (2R,3S)-3-isopropylmalate(2-) | intracellular | 4.2.1.33 | Calow_1787 or Calow_1786 or MetaCyc_GHVV_1829_MONOMER or MetaCyc_GHVV_1830_MONOMER | -
MNXR62354_i | H(+) + N-acetylmuramoyl-L-alanyl-D-glutamyl-L-lysyl-D-alanine-diphosphoundecaprenyl-N-acetylglucosamine + UDP <=> N-acetylmuramoyl-L-alanyl-γ-D-glutamyl-L-lysyl- D-alanyl-diphosphoundecaprenol + UDP-N-acetyl-alpha-D-glucosamine(2-) | intracellular | 2.4.1.227 | - | -
MNXR37391_i | ditrans,octacis-undecaprenyl phosphate + UDP-N-acetylmuramoyl-L-alanyl-γ-D-glutamyl-L-lysyl-D-alanine <=> N-acetylmuramoyl-L-alanyl-γ-D-glutamyl-L-lysyl- D-alanyl-diphosphoundecaprenol + UMP(2-) | intracellular | 2.7.8.13 | MetaCyc_GHVV_634_MONOMER | -
MNXR36198_i | UDP-N-acetylmuramoyl-L-alanyl-gamma-D-glutamyl-L-lysyl-D-alanyl-D-alanine(3-) + ditrans,octacis-undecaprenyl phosphate <=> undecaprenyldiphosphonato-N-acetylmuramoyl-L-alanyl-D-gamma-glutamyl-L-lysyl-D-alanyl-D-alanine + UMP(2-) | intracellular | 2.7.8.13 | MetaCyc_GHVV_634_MONOMER | -
MNXR62269_i | UDP-N-acetylmuramoyl-L-alanyl-D-glutamyl-6-carboxy-L-lysyl-D-alanyl-D-alanine + trans,octacis-decaprenyl phosphate <=> N-acetylmuramoyl-pentapeptide-diphospho-decaprenol + UMP(2-) | intracellular | 2.7.8.- | MetaCyc_GHVV_634_MONOMER | -
MNXR62270_i | H(+) + N-acetylglucosamine--N-acetylmuramyl-(pentapeptide) pyrophosphoryl-decaprenol + UDP <=> N-acetylmuramoyl-pentapeptide-diphospho-decaprenol + UDP-N-acetyl-alpha-D-glucosamine(2-) | intracellular | 2.4.1.227 | MetaCyc_GHVV_637_MONOMER | -
MNXR39721_i: UDP-N-acetyl-D-glucosamine:undecaprenyl-phosphate N-acetyl-D-glucosamine phosphotransferase | UDP-N-acetyl-alpha-D-glucosamine(2-) + ditrans,octacis-undecaprenyl phosphate <=> N-acetyl-D-glucosaminyldiphospho-ditrans,octacis-undecaprenol + UMP(2-) | intracellular | 2.7.8.33 | MetaCyc_GHVV_696_MONOMER | -
MNXR61617_i | UMP(2-) + α-D-galactosyl-diphosphoundecaprenol <=> ditrans,octacis-undecaprenyl phosphate + UDP-alpha-D-galactose | intracellular | 2.7.8.6 | MetaCyc_GHVV_31_MONOMER or MetaCyc_GHVV_2012_MONOMER | -
MNXR64195_i | a prenyl-P-P-GlcNAc-ManNAc-P-Gro-(P-Gro)m-(Glc)n + peptidoglycan <=> a peptidoglycan-P-GlcNAc-ManNAc-P-Gro-(P-Gro)m(Glc)n + ditrans,octacis-undecaprenyl phosphate | intracellular | 2.7.8.- | - | -
MNXR56891_i: UDP-N-acetyl-D-mannosamine:N-acetyl-beta-D-glucosaminyldiphosphoundecaprenol beta-1,4-N-acetylmannosaminyltransferase | H(+) + UDP + N-acetyl-beta-D-mannosaminyl-(1->4)-N-acetyl-D-glucosaminyl undecaprenyl diphosphate <=> N-acetyl-D-glucosaminyldiphospho-ditrans,octacis-undecaprenol + UDP-N-acetyl-alpha-D-mannosamine | intracellular | 2.4.1.187 | MetaCyc_GHVV_1787_MONOMER | -
MNXR61838_i | ATP + double-stranded DNA <=> a negatively supercoiled DNA + ADP + phosphate | intracellular | 5.99.1.3 | MetaCyc_GHVV_5_MONOMER or MetaCyc_GHVV_7_MONOMER or MetaCyc_GHVV_963_MONOMER | -
MNXR20040_i | a negatively supercoiled DNA <=> a relaxed DNA | intracellular | 5.99.1.2 | MetaCyc_GHVV_1914_MONOMER | -
MNXR37040_i: beta-Lactamhydrolase | beta-lactam + H2O <=> a substituted β-amino acid | intracellular | 3.5.2.6 | MetaCyc_GHVV_1801_MONOMER | -
MNXR61750_i | dipeptide <=> 2 an L-amino acid | intracellular | 3.4.13.19 | MetaCyc_GHVV_960_MONOMER | -
MNXR19655_i | DNA combined with exogenous DNA to form a recombinational junction <=> resolution of recombinational junction formation of two intact strands | intracellular | 3.1.22.4 | MetaCyc_GHVV_1020_MONOMER or MetaCyc_GHVV_947_MONOMER | -
MNXR36908_i | H2O + cellodextrin <=> beta-cellobiose | intracellular | 3.2.1.176, 3.2.1.91 | MetaCyc_GHVV_123_MONOMER | -
MNXR62577_i | H2O + maltotetraose <=> 2 beta-cellobiose | intracellular | 3.2.1.-, 3.2.1.91 | MetaCyc_GHVV_123_MONOMER | -
MNXR37050_i | beta-D-glucose + alpha-D-glucose 1-phosphate(2-) <=> beta-cellobiose + phosphate | intracellular | 2.4.1.20 | MetaCyc_GHVV_305_MONOMER | -
MNXR10073_i: cellobiose glucohydrolase | 2 beta-D-glucose <=> beta-cellobiose + H2O | intracellular | 3.2.1.108, 3.2.1.21, 3.2.1.74 | MetaCyc_GHVV_303_MONOMER | -
MNXR63856_i | sn-glycerol 1-phosphate(2-) + a diacylglycerol prolipoprotein <=> a prolipoprotein + sn-glycerol 3-phosphate(2-) | intracellular | - | MetaCyc_GHVV_626_MONOMER | -
MNXR37051_i | cellodextrin + phosphate <=> a 1,4-β-D-glucan + alpha-D-glucose 1-phosphate(2-) | intracellular | 2.4.1.49 | MetaCyc_GHVV_957_MONOMER | -
MNXR37313_i | beta-D-glucose 1-phosphate(2-) <=> alpha-D-glucose 1-phosphate(2-) | intracellular | - | - | -
MNXR59286_i: 1,4-alpha-D-Glucan:orthophosphate alpha-D-glucosyltransferase | linear maltodextrin + phosphate <=> linear maltodextrin + alpha-D-glucose 1-phosphate(2-) | intracellular | 2.4.1.1 | MetaCyc_GHVV_417_MONOMER or MetaCyc_GHVV_2203_MONOMER | -